Cellular respiration > oxidative phosphorylation > cytochrome c > CCM cytochrome c maturation system (system I) > heme chaperone (CcmE)
Triticum aestivum, MapMan bin assignment (PLAZA 5.0)

Identifier: 2.4.4.2.2
Parent bin: Cellular respiration > oxidative phosphorylation > cytochrome c > CCM cytochrome c maturation system (system I)

Genes assigned to this bin (3):
- LOC123091795 (cytochrome c-type biogenesis protein CcmE homolog, mitochondrial)
- LOC123131617 (cytochrome c-type biogenesis protein CcmE homolog, mitochondrial)
- LOC123168696 (cytochrome c-type biogenesis protein CcmE homolog, mitochondrial)
